L-threonine degradation via oxydo-reductase pathway in Vibrio ziniensis

Class: Amino-acid degradation. Proteins placed by automatic annotation (unreviewed entries).

Sub-pathway: glycine from L-threonine
Step 1 of 2: L-threonine 3-dehydrogenase (EC 1.1.1.103). Genes: tdh (G5S32_16395, A0A6G7CN89)
  L-threonine + NAD(+) = (2S)-2-amino-3-oxobutanoate + NADH + H(+) [RHEA:13161]
Step 2 of 2: glycine C-acetyltransferase (EC 2.3.1.29). Genes: kbl (G5S32_16400, A0A6G7CNF0)
  glycine + acetyl-CoA = (2S)-2-amino-3-oxobutanoate + CoA [RHEA:20736]
